Pathway: Lysine biosynthesis - Qingshengfaniella alkalisoli
KEGG pathway lit00300
Organism: Qingshengfaniella alkalisoli (Prokaryotes > Bacteria > Alphaproteobacteria > Qingshengfaniella)
Derived from the reference map by orthology, which does not show that the pathway is active here.
Only part of this genome's gene assignments is listed here.
Class: Metabolism > Amino acid metabolism

Lysine biosynthesis, succinyl-DAP pathway, aspartate => lysine (module M00016, partly present):
1. L-Aspartate => 4-Phospho-L-aspartate. ATP + L-Aspartate <=> ADP + 4-Phospho-L-aspartate (R00480, EC 2.7.2.4). Catalysed by aspartate kinase: FPZ52_07650.
2. 4-Phospho-L-aspartate => L-Aspartate 4-semialdehyde. L-Aspartate 4-semialdehyde + Orthophosphate + NADP+ <=> 4-Phospho-L-aspartate + NADPH + H+ (R02291, EC 1.2.1.11). Catalysed by aspartate-semialdehyde dehydrogenase: FPZ52_09235.
3. L-Aspartate 4-semialdehyde => (2S,4S)-4-Hydroxy-2,3,4,5-tetrahydrodipicolinate. L-Aspartate 4-semialdehyde + Pyruvate <=> (2S,4S)-4-Hydroxy-2,3,4,5-tetrahydrodipicolinate + H2O (R10147, EC 4.3.3.7). Catalysed by 4-hydroxy-tetrahydrodipicolinate synthase: FPZ52_09900, FPZ52_12590, FPZ52_14990, FPZ52_15325, FPZ52_17645.
4. (2S,4S)-4-Hydroxy-2,3,4,5-tetrahydrodipicolinate => 2,3,4,5-Tetrahydrodipicolinate. 2,3,4,5-Tetrahydrodipicolinate + NAD+ + H2O <=> (2S,4S)-4-Hydroxy-2,3,4,5-tetrahydrodipicolinate + NADH + H+ (R04198, EC 1.17.1.8). Catalysed by 4-hydroxy-tetrahydrodipicolinate reductase: FPZ52_01195. Alternatively: 2,3,4,5-Tetrahydrodipicolinate + NADP+ + H2O <=> (2S,4S)-4-Hydroxy-2,3,4,5-tetrahydrodipicolinate + NADPH + H+ (R04199, EC 1.17.1.8). Catalysed by 4-hydroxy-tetrahydrodipicolinate reductase: FPZ52_01195.
5. 2,3,4,5-Tetrahydrodipicolinate => N-Succinyl-2-L-amino-6-oxoheptanedioate. Succinyl-CoA + 2,3,4,5-Tetrahydrodipicolinate + H2O <=> CoA + N-Succinyl-2-L-amino-6-oxoheptanedioate (R04365, EC 2.3.1.117). Catalysed by 2,3,4,5-tetrahydropyridine-2,6-dicarboxylate N-succinyltransferase: dapD (FPZ52_10780).
6. N-Succinyl-2-L-amino-6-oxoheptanedioate <=> N-Succinyl-LL-2,6-diaminoheptanedioate. N-Succinyl-LL-2,6-diaminoheptanedioate + 2-Oxoglutarate <=> N-Succinyl-2-L-amino-6-oxoheptanedioate + L-Glutamate (R04475, EC 2.6.1.17). Catalysed by acetylornithine/N-succinyldiaminopimelate aminotransferase: FPZ52_09475.
7. N-Succinyl-LL-2,6-diaminoheptanedioate => LL-2,6-Diaminoheptanedioate. Reaction R02734.
8. LL-2,6-Diaminoheptanedioate <=> meso-2,6-Diaminoheptanedioate (R02735, EC 5.1.1.7). Catalysed by diaminopimelate epimerase: FPZ52_08615.
9. meso-2,6-Diaminoheptanedioate => L-Lysine. Reaction R00451.

Further reactions:
  UDP-N-acetylmuramoyl-L-alanyl-gamma-D-glutamyl-meso-2,6-diaminopimelate => UDP-N-acetylmuramoyl-L-alanyl-D-glutamyl-6-carboxy-L-lysyl-D-alanyl-D-alanine. ATP + UDP-N-acetylmuramoyl-L-alanyl-gamma-D-glutamyl-meso-2,6-diaminopimelate + D-Alanyl-D-alanine <=> ADP + Orthophosphate + UDP-N-acetylmuramoyl-L-alanyl-D-glutamyl-6-carboxy-L-lysyl-D-alanyl-D-alanine (R04617, EC 6.3.2.10). Catalysed by UDP-N-acetylmuramoyl-tripeptide--D-alanyl-D-alanine ligase: murF (FPZ52_07325).
  L-Homoserine <=> L-Aspartate 4-semialdehyde. L-Homoserine + NAD+ <=> L-Aspartate 4-semialdehyde + NADH + H+ (R01773, EC 1.1.1.3). Catalysed by homoserine dehydrogenase: FPZ52_03925.
  L-Homoserine <=> L-Aspartate 4-semialdehyde. L-Homoserine + NADP+ <=> L-Aspartate 4-semialdehyde + NADPH + H+ (R01775, EC 1.1.1.3). Catalysed by homoserine dehydrogenase: FPZ52_03925.
